# Nucleotide excision repair - Pseudomonas iranensis
KEGG pathway pie03420
Organism: Pseudomonas iranensis (Prokaryotes > Bacteria > other Gammaproteobacteria > Pseudomonas)
Genes are placed on KEGG's reference pathway by orthology. The organism may not use every step.
Only part of this genome's gene assignments is listed here.
Class: Genetic Information Processing > Replication and repair

## Genes
* ligA (HU724_009755): NAD-dependent DNA ligase LigA [K01972; EC 6.5.1.2]
* ligB (HU724_026295): NAD-dependent DNA ligase LigB [K01972; EC 6.5.1.2]
* polA (HU724_001275): DNA polymerase I [K02335; EC 2.7.7.7]
* uvrD (HU724_000690): DNA helicase II [K03657; EC 5.6.2.4]
* HU724_012790: excinuclease ABC subunit UvrA [K03701]
* uvrA (HU724_025200): excinuclease ABC subunit UvrA [K03701]
* uvrB (HU724_010135): excinuclease ABC subunit UvrB [K03702]
* uvrC (HU724_013135): excinuclease ABC subunit UvrC [K03703]
* mfd (HU724_019445): transcription-repair coupling factor [K03723; EC 5.6.2.4]
* HU724_015460: ATP-dependent DNA helicase [K10844; EC 5.6.2.3]
